Organism: Lujinxingia vulgaris. Proteins placed by automatic annotation (unreviewed entries).

Sub-pathway: L-isoleucine from 2-oxobutanoate
Step 4 of 4: branched-chain-amino-acid transaminase (EC 2.6.1.42). Genes: ilvE (FRC98_01135, A0A5C6XAQ0)
  L-leucine + 2-oxoglutarate = 4-methyl-2-oxopentanoate + L-glutamate [RHEA:18321]
  L-valine + 2-oxoglutarate = 3-methyl-2-oxobutanoate + L-glutamate [RHEA:24813]
  L-isoleucine + 2-oxoglutarate = (S)-3-methyl-2-oxopentanoate + L-glutamate [RHEA:24801]

Pathway: L-isoleucine biosynthesis (amino-acid biosynthesis) in Lujinxingia vulgaris.
